One subsystem of Lelliottia_amnigena_S31_bc31__testmultiplegenomes_RAST_fbamodel_SEED_model (TheMEMOLab/SalmonMicrobialGenomeAtlas_SMGA), a genome-scale metabolic model of Lelliottia amnigena: 27 reactions and 70 genes.
The model file names no subsystems; reactions are grouped by the subsystem or pathway that their identifiers have in BiGG, VMH, KEGG or MetaCyc, so a group may be only a fragment of its pathway.

1. ATP:L-aspartate 4-phosphotransferase, EC 2.7.2.4
   ATP + L-Aspartate <-> ADP + 4-Phospho-L-aspartate  (cytosol_0)
   Genes: Lelliottia_amnigena_S31_bc31__testmultiplegenomes.RAST.CDS.1723 or Lelliottia_amnigena_S31_bc31__testmultiplegenomes.RAST.CDS.1136 or Lelliottia_amnigena_S31_bc31__testmultiplegenomes.RAST.CDS.1135 or Lelliottia_amnigena_S31_bc31__testmultiplegenomes.RAST.CDS.1138 or Lelliottia_amnigena_S31_bc31__testmultiplegenomes.RAST.CDS.1137 or Lelliottia_amnigena_S31_bc31__testmultiplegenomes.RAST.CDS.2398

2. L-Aspartate-4-semialdehyde:NADP+ oxidoreductase (phosphorylating), EC 1.2.1.11
   NADPH + H+ + 4-Phospho-L-aspartate -> NADP + Phosphate + L-Aspartate4-semialdehyde  (cytosol_0)
   Genes: Lelliottia_amnigena_S31_bc31__testmultiplegenomes.RAST.CDS.2731 or Lelliottia_amnigena_S31_bc31__testmultiplegenomes.RAST.CDS.2732

3. L-Homoserine:NAD+ oxidoreductase, EC 1.1.1.3
   NAD + L-Homoserine <-> NADH + H+ + L-Aspartate4-semialdehyde  (cytosol_0)
   Genes: Lelliottia_amnigena_S31_bc31__testmultiplegenomes.RAST.CDS.1135 or Lelliottia_amnigena_S31_bc31__testmultiplegenomes.RAST.CDS.1136 or Lelliottia_amnigena_S31_bc31__testmultiplegenomes.RAST.CDS.2398 or Lelliottia_amnigena_S31_bc31__testmultiplegenomes.RAST.CDS.1137 or Lelliottia_amnigena_S31_bc31__testmultiplegenomes.RAST.CDS.1138

4. L-Homoserine:NADP+ oxidoreductase, EC 1.1.1.3
   NADP + L-Homoserine <-> NADPH + H+ + L-Aspartate4-semialdehyde  (cytosol_0)
   Genes: Lelliottia_amnigena_S31_bc31__testmultiplegenomes.RAST.CDS.1136 or Lelliottia_amnigena_S31_bc31__testmultiplegenomes.RAST.CDS.1135 or Lelliottia_amnigena_S31_bc31__testmultiplegenomes.RAST.CDS.1138 or Lelliottia_amnigena_S31_bc31__testmultiplegenomes.RAST.CDS.2398 or Lelliottia_amnigena_S31_bc31__testmultiplegenomes.RAST.CDS.1137

5. ATP:(R)-glycerate 3-phosphotransferase, EC 2.7.1.31
   ATP + Glycerate -> ADP + H+ + 3-Phosphoglycerate  (cytosol_0)
   Genes: Lelliottia_amnigena_S31_bc31__testmultiplegenomes.RAST.CDS.3685

6. 3-Phospho-D-glycerate:NAD+ 2-oxidoreductase, EC 1.1.1.95
   NAD + 3-Phosphoglycerate <-> NADH + H+ + 3-Phosphonooxypyruvate  (cytosol_0)
   Genes: Lelliottia_amnigena_S31_bc31__testmultiplegenomes.RAST.CDS.3523 or Lelliottia_amnigena_S31_bc31__testmultiplegenomes.RAST.CDS.3521 or Lelliottia_amnigena_S31_bc31__testmultiplegenomes.RAST.CDS.3522

7. 3-Phosphoserine:2-oxoglutarate aminotransferase, EC 2.6.1.52
   2-Oxoglutarate + phosphoserine <-> L-Glutamate + 3-Phosphonooxypyruvate  (cytosol_0)
   Genes: Lelliottia_amnigena_S31_bc31__testmultiplegenomes.RAST.CDS.5800 or Lelliottia_amnigena_S31_bc31__testmultiplegenomes.RAST.CDS.5798 or Lelliottia_amnigena_S31_bc31__testmultiplegenomes.RAST.CDS.5801 or Lelliottia_amnigena_S31_bc31__testmultiplegenomes.RAST.CDS.5799

8. Aminoacetone:oxygen oxidoreductase(deaminating)(flavin-containing), EC 1.4.3.21, 1.4.3.4
   H2O + O2 + Aminoacetone -> NH3 + H2O2 + 2-Oxopropanal  (cytosol_0)
   Genes: Lelliottia_amnigena_S31_bc31__testmultiplegenomes.RAST.CDS.5692

9. ATP:L-homoserine O-phosphotransferase, EC 2.7.1.39
   ATP + L-Homoserine -> ADP + H+ + O-Phospho-L-homoserine  (cytosol_0)
   Genes: Lelliottia_amnigena_S31_bc31__testmultiplegenomes.RAST.CDS.1133 or Lelliottia_amnigena_S31_bc31__testmultiplegenomes.RAST.CDS.1134

10. O phospho L homoserine phosphate lyase adding waterL threonine forming, EC 4.2.3.1, 4.2.99.2
   H2O + O-Phospho-L-homoserine -> Phosphate + L-Threonine  (cytosol_0)
   Genes: Lelliottia_amnigena_S31_bc31__testmultiplegenomes.RAST.CDS.1132

11. L threonine ammonia lyase 2 oxobutanoate forming, EC 4.3.1.19
   L-Threonine -> NH3 + 2-Oxobutyrate  (cytosol_0)
   Genes: (Lelliottia_amnigena_S31_bc31__testmultiplegenomes.RAST.CDS.3177 or Lelliottia_amnigena_S31_bc31__testmultiplegenomes.RAST.CDS.3178) or (Lelliottia_amnigena_S31_bc31__testmultiplegenomes.RAST.CDS.2448 or Lelliottia_amnigena_S31_bc31__testmultiplegenomes.RAST.CDS.4469 or Lelliottia_amnigena_S31_bc31__testmultiplegenomes.RAST.CDS.4468 or Lelliottia_amnigena_S31_bc31__testmultiplegenomes.RAST.CDS.4467)

12. L-Threonine:NAD+ oxidoreductase, EC 1.1.1.103
   NAD + L-Threonine <-> NADH + H+ + L-2-Amino-acetoacetate  (cytosol_0)
   Genes: Lelliottia_amnigena_S31_bc31__testmultiplegenomes.RAST.CDS.1926 or Lelliottia_amnigena_S31_bc31__testmultiplegenomes.RAST.CDS.1928 or Lelliottia_amnigena_S31_bc31__testmultiplegenomes.RAST.CDS.1929 or Lelliottia_amnigena_S31_bc31__testmultiplegenomes.RAST.CDS.1930 or Lelliottia_amnigena_S31_bc31__testmultiplegenomes.RAST.CDS.1931 or Lelliottia_amnigena_S31_bc31__testmultiplegenomes.RAST.CDS.1927

13. L threonine acetaldehyde lyase glycine forming, EC 4.1.2.5
   L-Threonine <-> Glycine + Acetaldehyde  (cytosol_0)
   Genes: Lelliottia_amnigena_S31_bc31__testmultiplegenomes.RAST.CDS.5903

14. 5,10-Methylenetetrahydrofolate:glycine hydroxymethyltransferase, EC 2.1.2.1
   H2O + Glycine + 5-10-Methylenetetrahydrofolate <-> L-Serine + Tetrahydrofolate  (cytosol_0)
   Genes: Lelliottia_amnigena_S31_bc31__testmultiplegenomes.RAST.CDS.6685

15. L-serine ammonia-lyase, EC 4.2.1.13, 4.3.1.17, 4.3.1.19
   L-Serine -> NH3 + Pyruvate  (cytosol_0)
   Genes: ((Lelliottia_amnigena_S31_bc31__testmultiplegenomes.RAST.CDS.3670 or Lelliottia_amnigena_S31_bc31__testmultiplegenomes.RAST.CDS.7855 or Lelliottia_amnigena_S31_bc31__testmultiplegenomes.RAST.CDS.7856 or Lelliottia_amnigena_S31_bc31__testmultiplegenomes.RAST.CDS.7854) and (Lelliottia_amnigena_S31_bc31__testmultiplegenomes.RAST.CDS.7856 or Lelliottia_amnigena_S31_bc31__testmultiplegenomes.RAST.CDS.7855 or Lelliottia_amnigena_S31_bc31__testmultiplegenomes.RAST.CDS.7854 or Lelliottia_amnigena_S31_bc31__testmultiplegenomes.RAST.CDS.3670)) or (Lelliottia_amnigena_S31_bc31__testmultiplegenomes.RAST.CDS.3178 or Lelliottia_amnigena_S31_bc31__testmultiplegenomes.RAST.CDS.3177) or (Lelliottia_amnigena_S31_bc31__testmultiplegenomes.RAST.CDS.2448 or Lelliottia_amnigena_S31_bc31__testmultiplegenomes.RAST.CDS.4467 or Lelliottia_amnigena_S31_bc31__testmultiplegenomes.RAST.CDS.4468 or Lelliottia_amnigena_S31_bc31__testmultiplegenomes.RAST.CDS.4469)

16. L serine hydro lyase adding homocysteine L cystathionine forming, EC 4.2.1.22
   L-Serine + Homocysteine <-> H2O + (2R)-2-azaniumyl-4-{[(2R)-2-azaniumyl-2-carboxylatoethyl]sulfanyl}butanoate  (cytosol_0)
   Genes: Lelliottia_amnigena_S31_bc31__testmultiplegenomes.RAST.CDS.3964

17. S aminomethyldihydrolipoylprotein 6S tetrahydrofolate aminomethyltransferase ammonia forming, EC 2.1.2.10
   Tetrahydrofolate + S-Aminomethyldihydrolipoylprotein -> NH3 + 5-10-Methylenetetrahydrofolate + Dihydrolipolprotein  (cytosol_0)
   Genes: Lelliottia_amnigena_S31_bc31__testmultiplegenomes.RAST.CDS.3536 and Lelliottia_amnigena_S31_bc31__testmultiplegenomes.RAST.CDS.3537

18. dihydrolipoylprotein:NAD+ oxidoreductase, EC 1.8.1.4
   NAD + Dihydrolipolprotein <-> NADH + H+ + Lipoylprotein  (cytosol_0)
   Genes: Lelliottia_amnigena_S31_bc31__testmultiplegenomes.RAST.CDS.930 or Lelliottia_amnigena_S31_bc31__testmultiplegenomes.RAST.CDS.929 or Lelliottia_amnigena_S31_bc31__testmultiplegenomes.RAST.CDS.927 or Lelliottia_amnigena_S31_bc31__testmultiplegenomes.RAST.CDS.928

19. glycine lipoylprotein oxidoreductase decarboxylating and acceptor aminomethylating, EC 1.4.4.2
   Glycine + H+ + Lipoylprotein -> CO2 + S-Aminomethyldihydrolipoylprotein  (cytosol_0)
   Genes: Lelliottia_amnigena_S31_bc31__testmultiplegenomes.RAST.CDS.3540 or Lelliottia_amnigena_S31_bc31__testmultiplegenomes.RAST.CDS.3538 or Lelliottia_amnigena_S31_bc31__testmultiplegenomes.RAST.CDS.3539

20. L-Allothreonine acetaldehyde-lyase, EC 4.1.2.48, 4.1.2.49, 4.1.2.5
   L-Allothreonine <-> Glycine + Acetaldehyde  (cytosol_0)
   Genes: Lelliottia_amnigena_S31_bc31__testmultiplegenomes.RAST.CDS.5903

21. Acetyl CoA glycine C acetyltransferase, EC 2.3.1.29
   Acetyl-CoA + Glycine -> CoA + L-2-Amino-acetoacetate  (cytosol_0)
   Genes: Lelliottia_amnigena_S31_bc31__testmultiplegenomes.RAST.CDS.1933 or Lelliottia_amnigena_S31_bc31__testmultiplegenomes.RAST.CDS.1932 or Lelliottia_amnigena_S31_bc31__testmultiplegenomes.RAST.CDS.1935 or Lelliottia_amnigena_S31_bc31__testmultiplegenomes.RAST.CDS.1934

22. Succinyl-CoA:glycine C-succinyl-transferase(decarboxylating), EC 2.3.1.37
   Succinyl-CoA + Glycine + H+ -> CO2 + CoA + 5-Aminolevulinate  (cytosol_0)
   Genes: unknown gene

23. O phospho L serine phosphohydrolase, EC 3.1.3.3
   H2O + phosphoserine -> Phosphate + L-Serine  (cytosol_0)
   Genes: Lelliottia_amnigena_S31_bc31__testmultiplegenomes.RAST.CDS.1172

24. L cystathionine cysteine lyase deaminating 2 oxobutanoate forming, EC 4.4.1.1
   H2O + Cystathionine -> NH3 + L-Cysteine + 2-Oxobutyrate  (cytosol_0)
   Genes: Lelliottia_amnigena_S31_bc31__testmultiplegenomes.RAST.CDS.3965 or Lelliottia_amnigena_S31_bc31__testmultiplegenomes.RAST.CDS.3966

25. D-serine ammonia-lyase, EC 4.3.1.18
   D-Serine -> NH3 + Pyruvate  (cytosol_0)
   Genes: Lelliottia_amnigena_S31_bc31__testmultiplegenomes.RAST.CDS.2119 or Lelliottia_amnigena_S31_bc31__testmultiplegenomes.RAST.CDS.2120

26. D Glycerate NAD plus 2 oxidoreductase, EC 1.1.1.26, 1.1.1.29, 1.1.1.81
   NAD + Glycerate <-> NADH + H+ + Hydroxypyruvate  (cytosol_0)
   Genes: Lelliottia_amnigena_S31_bc31__testmultiplegenomes.RAST.CDS.5611 or Lelliottia_amnigena_S31_bc31__testmultiplegenomes.RAST.CDS.5612 or Lelliottia_amnigena_S31_bc31__testmultiplegenomes.RAST.CDS.5613

27. choline dehydrogenase, EC 1.1.1.1
   NAD + Choline <-> NADH + H+ + Betaine aldehyde  (cytosol_0)
   Genes: Lelliottia_amnigena_S31_bc31__testmultiplegenomes.RAST.CDS.3031 or Lelliottia_amnigena_S31_bc31__testmultiplegenomes.RAST.CDS.4062 or Lelliottia_amnigena_S31_bc31__testmultiplegenomes.RAST.CDS.3032 or Lelliottia_amnigena_S31_bc31__testmultiplegenomes.RAST.CDS.7987 or Lelliottia_amnigena_S31_bc31__testmultiplegenomes.RAST.CDS.1867 or Lelliottia_amnigena_S31_bc31__testmultiplegenomes.RAST.CDS.7988 or Lelliottia_amnigena_S31_bc31__testmultiplegenomes.RAST.CDS.3030 or Lelliottia_amnigena_S31_bc31__testmultiplegenomes.RAST.CDS.1865 or Lelliottia_amnigena_S31_bc31__testmultiplegenomes.RAST.CDS.1868 or Lelliottia_amnigena_S31_bc31__testmultiplegenomes.RAST.CDS.1866

Subsystem: Glycine, serine and threonine metabolism